EMBL GEMs Methylomonas koyamae R 45383: Citric Acid Cycle
Organism: Methylomonas koyamae R 45383
10 reactions and 12 genes.
The model file names no subsystems; reactions are grouped by the subsystem or pathway that their identifiers have in BiGG, VMH, KEGG or MetaCyc, so a group may be only a fragment of its pathway.

reaction | equation | compartment | EC | gene rule | PMID
AKGDb: Oxoglutarate dehydrogenase (dihydrolipoamide S-succinyltransferase) | CoA + S Succinyldihydrolipoamide → Succinyl-CoA + Dihydrolipoamide | cytosol | 2.3.1.61 | WP_064027599.1 | -
SUCOAS: Succinyl-CoA synthetase (ADP-forming) | ATP + CoA + Succinate ⇌ ADP + Phosphate + Succinyl-CoA | cytosol | 6.2.1.5 | (WP_064024974.1 and WP_064024975.1) or (WP_064024974.1 and WP_064031616.1) or (WP_064024975.1 and WP_064031615.1) or (WP_064031615.1 and WP_064031616.1) | -
FUM: Fumarase | Fumarate + H2O ⇌ L-Malate | cytosol | 4.2.1.2 | WP_064026995.1 | -
MDH: Malate dehydrogenase | L-Malate + NAD+ ⇌ H+ + NADH + Oxaloacetate | cytosol | 1.1.1.37 | WP_064025619.1 | -
CS: Citrate synthase | Acetyl-CoA + H2O + Oxaloacetate → Citrate + CoA + H+ | cytosol | 2.3.3.3 | WP_064025365.1 | -
ACONT: Aconitase | Citrate ⇌ Isocitrate | cytosol | 4.2.1.3 | WP_064031646.1 | -
ACONTb: Aconitase (half-reaction B, Isocitrate hydro-lyase) | Cis-Aconitate + H2O ⇌ Isocitrate | cytosol | 4.2.1.3 | WP_064031646.1 | -
ICDHyr: Isocitrate dehydrogenase (NADP) | Isocitrate + NADP+ ⇌ 2-Oxoglutarate + CO2 + NADPH | cytosol | 1.1.1.42 | WP_064031393.1 | -
AKGDH: 2-Oxogluterate dehydrogenase | 2-Oxoglutarate + CoA + NAD+ → CO2 + NADH + Succinyl-CoA | cytosol | 2.3.1.61 | WP_064026963.1 and WP_064027597.1 and WP_064027599.1 | -
ACONTa: Aconitase (half-reaction A, Citrate hydro-lyase) | Citrate ⇌ Cis-Aconitate + H2O | cytosol | 4.2.1.3 | WP_064031646.1 | -